# RNA degradation - Peptoniphilus harei
KEGG pathway phar03018
Organism: Peptoniphilus harei (Prokaryotes > Bacteria > other Bacillota > Peptoniphilus)
The steps and any description are KEGG's general ones. This genome's genes are matched to them by orthology.
Class: Genetic Information Processing > Folding, sorting and degradation

The correct processing, quality control and turnover of cellular RNA molecules are critical to many aspects in the expression of genetic information. In eukaryotes, two major pathways of mRNA decay exist and both pathways are initiated by poly(A) shortening of the mRNA. In the 5' to 3' pathway, this is followed by decapping which then permits the 5' to 3' exonucleolytic degradation of transcripts. In the 3' to 5' pathway, the exosome, a large multisubunit complex, plays a key role. The exosome exists in archaeal cells, too. In bacteria, endoribonuclease E, a key enzyme involved in RNA decay and processing, organizes a protein complex called degradosome. RNase E or R interacts with the phosphate-dependent exoribonuclease polynucleotide phosphorylase, DEAD-box helicases, and additional factors in the RNA-degrading complex.

Genes
eno (NCTC13077_00510): Enolase [K01689; EC 4.2.1.11]
pnp (NCTC13077_00855): Polyribonucleotide nucleotidyltransferase [K00962; EC 2.7.7.8]
rnr (NCTC13077_01360): Ribonuclease R [K12573; EC 3.1.13.1]
cshA (NCTC13077_01115): DEAD-box ATP-dependent RNA helicase CshA [K05592; EC 5.6.2.7]
rho (NCTC13077_00832): Transcription termination factor Rho [K03628]
rny (NCTC13077_00870): Ribonuclease Y [K18682; EC 3.1.-.-]
rnjA (NCTC13077_01149): Ribonuclease J 1 [K12574; EC 3.1.-.-]
pfkA (NCTC13077_01210): 6-phosphofructokinase [K00850; EC 2.7.1.11]
dnaK (NCTC13077_00972): Heat shock protein 70 [K04043]
groL (NCTC13077_01376): chaperonin GroEL [K04077; EC 5.6.1.7]
ppk (NCTC13077_01029): Polyphosphate kinase [K00937; EC 2.7.4.1]
